Organism: Ceratophyllum demersum
Source: MapMan bin assignment (PLAZA 5.0)

Genes assigned to this bin (5):
CDE02G2140, CDE05G0501, CDE05G3154, CDE05G3465, CDE09G0988

MapMan bin: Lipid metabolism > phytosterol biosynthesis > plant sterol pathway > sterol C-24 methyltransferase
Identifier: 5.5.1.1
Parent bin: Lipid metabolism > phytosterol biosynthesis > plant sterol pathway
